Organism: Chenopodium quinoa
Source: MapMan bin assignment (PLAZA 5.0)

Molybdenum cofactor biosynthesis (15):
AUR62006572, LOC110736333, LOC110698612, LOC110688211, LOC110709959, AUR62015838, AUR62023452, LOC110714500, LOC110720918, LOC110697825, LOC110683519, LOC110715830, LOC110721863, LOC110704929, AUR62014969

FMN/FAD biosynthesis (28):
- LOC110702430 (5-amino-6-(5-phospho-D-ribitylamino)uracil phosphatase, chloroplastic-like)
- LOC110713985 (riboflavin biosynthesis protein PYRD, chloroplastic-like)
- AUR62010675
- AUR62001843
- LOC110701084 (riboflavin biosynthesis protein PYRR, chloroplastic-like)
- LOC110738646 (6,7-dimethyl-8-ribityllumazine synthase, chloroplastic)
- LOC110721090 (FGGY carbohydrate kinase domain-containing protein-like)
- AUR62012024
- LOC110717752 (6,7-dimethyl-8-ribityllumazine synthase, chloroplastic)
- AUR62039995
- LOC110706803 (bifunctional riboflavin kinase/FMN phosphatase-like)
- AUR62007757
- AUR62010165
- AUR62002952
- LOC110736443 (flavin mononucleotide hydrolase 1, chloroplatic-like)
- AUR62032950
- LOC110731521 (riboflavin biosynthesis protein PYRD, chloroplastic-like)
- AUR62009631
- AUR62036092
- LOC110690308 (bifunctional riboflavin kinase/FMN phosphatase-like)
- LOC110681771 (bifunctional riboflavin biosynthesis protein RIBA 1, chloroplastic-like)
- AUR62015361
- LOC110693529 (bifunctional riboflavin kinase/FMN phosphatase-like)
- LOC110737502 (riboflavin synthase-like)
- LOC110737661 (bifunctional riboflavin kinase/FMN phosphatase-like)
- LOC110702113 (FAD synthetase 1, chloroplastic-like)
- LOC110701118 (flavin mononucleotide hydrolase 1, chloroplatic-like)
- LOC110736415 (riboflavin biosynthesis protein PYRR, chloroplastic-like)

Iron-sulfur cluster assembly machinery (78):
AUR62000231 AUR62000675 AUR62001201 AUR62004049 AUR62004128 AUR62005202 AUR62005278 AUR62005499 AUR62007156 AUR62007363 AUR62007564 AUR62008495 AUR62010510 AUR62010945 AUR62011020 AUR62012688 AUR62014524 AUR62015164 AUR62015205 AUR62016084 AUR62017391 AUR62017933 AUR62018162 AUR62018625 AUR62018750
AUR62018751 AUR62021316 AUR62021458 AUR62022128 AUR62022206 AUR62022505 AUR62022780 AUR62023670 AUR62024242 AUR62030265 AUR62030695 AUR62030955 AUR62033233 AUR62034153 AUR62035644 AUR62035653 AUR62036043 AUR62036336 AUR62038365 AUR62042435 LOC110682038 LOC110683548 LOC110686161 LOC110688186 LOC110692659
LOC110694401 LOC110694402 LOC110700050 LOC110700385 LOC110701010 LOC110701992 LOC110702050 LOC110704633 LOC110711520 LOC110716773 LOC110717047 LOC110720490 LOC110721098 LOC110721550 LOC110723913 LOC110724569 LOC110726378 LOC110728189 LOC110729068 LOC110729764 LOC110729866 LOC110730309 LOC110731349 LOC110732503 LOC110732718
LOC110732995 LOC110734243 LOC110736858

Tetrapyrrol biosynthesis (46):
- AUR62030256
- AUR62015366
- LOC110727146 (porphobilinogen deaminase, chloroplastic-like)
- AUR62011131
- AUR62035407
- LOC110705467 (ferrochelatase-2, chloroplastic-like)
- AUR62034822
- LOC110718360 (porphobilinogen deaminase, chloroplastic-like)
- LOC110702609 (ferrochelatase-2, chloroplastic-like)
- LOC110724612 (delta-aminolevulinic acid dehydratase, chloroplastic)
- LOC110699008 (uroporphyrinogen decarboxylase-like)
- LOC110729700 (oxygen-dependent coproporphyrinogen-III oxidase, chloroplastic-like)
- AUR62029560
- AUR62026397
- LOC110688058 (protein FLUORESCENT IN BLUE LIGHT, chloroplastic-like)
- LOC110696595 (uroporphyrinogen-III synthase, chloroplastic-like)
- LOC110703265 (ferrochelatase-2, chloroplastic-like)
- AUR62032437
- LOC110719965 (uroporphyrinogen-III C-methyltransferase-like)
- LOC110688754 (siroheme synthase-like)
- AUR62012354
- LOC110704564 (phytochromobilin:ferredoxin oxidoreductase, chloroplastic-like)
- LOC110734512 (phytochromobilin:ferredoxin oxidoreductase, chloroplastic-like)
- AUR62024784
- LOC110726667 (glutamyl-tRNA reductase-binding protein, chloroplastic-like)
- AUR62022054
- AUR62039316
- AUR62027453
- LOC110688678 (glutamyl-tRNA reductase 1, chloroplastic-like)
- AUR62010499
- LOC110709769 (delta-aminolevulinic acid dehydratase, chloroplastic-like)
- AUR62040067
- AUR62013356
- AUR62044186
- LOC110682100 (glutamate--tRNA ligase, chloroplastic/mitochondrial-like)
- AUR62001366
- LOC110726817 (oxygen-independent coproporphyrinogen-III oxidase-like protein sll1917)
- LOC110687600 (oxygen-independent coproporphyrinogen-III oxidase-like protein sll1917)
- AUR62042113
- LOC110696585 (probable inactive heme oxygenase 2, chloroplastic)
- AUR62016021
- AUR62005532
- AUR62031246
- LOC110684412 (protein FLUORESCENT IN BLUE LIGHT, chloroplastic-like)
- AUR62010207
- LOC110698675 (ferrochelatase-2, chloroplastic-like)

Chlorophyll (57):
- LOC110716408 (divinyl chlorophyllide a 8-vinyl-reductase, chloroplastic-like)
- AUR62010545
- LOC110688219 (geranylgeranyl diphosphate reductase, chloroplastic-like)
- AUR62024447
- LOC110711517 (magnesium-protoporphyrin IX monomethyl ester [oxidative] cyclase, chloroplastic-like)
- LOC110709775 (chlorophyllide a oxygenase, chloroplastic-like)
- AUR62035902
- LOC110726445 (geranylgeranyl diphosphate reductase, chloroplastic-like)
- LOC110730191 (uncharacterized LOC110730191)
- AUR62001931
- AUR62021494
- AUR62014978
- AUR62010569
- AUR62042102
- LOC110736268 (magnesium-chelatase subunit ChlD, chloroplastic-like)
- LOC110735310 (divinyl chlorophyllide a 8-vinyl-reductase, chloroplastic-like)
- AUR62042480
- LOC110733932 (chlorophyll synthase, chloroplastic-like)
- AUR62036921
- AUR62007653
- LOC110707283 (magnesium-chelatase subunit ChlH, chloroplastic)
- AUR62039713
- LOC110714855 (magnesium-protoporphyrin IX monomethyl ester [oxidative] cyclase, chloroplastic)
- LOC110686939 (magnesium protoporphyrin IX methyltransferase, chloroplastic-like)
- LOC110702553 (chlorophyllase type 0-like)
- AUR62009532
- AUR62031140
- LOC110682303 (red chlorophyll catabolite reductase, chloroplastic-like)
- AUR62017350
- LOC110724618 (chlorophyllide a oxygenase, chloroplastic-like)
- LOC110732168 (7-hydroxymethyl chlorophyll a reductase, chloroplastic-like)
- AUR62034689
- LOC110692697 (uncharacterized LOC110692697)
- AUR62024085
- AUR62013457
- AUR62039844
- LOC110723503 (uncharacterized LOC110723503)
- AUR62007681
- LOC110730868 (pheophorbide a oxygenase, chloroplastic-like)
- LOC110700603 (geranylgeranyl diphosphate reductase, chloroplastic-like)
- AUR62015391
- AUR62044303
- LOC110724584 (chlorophyll(ide) b reductase NOL, chloroplastic-like)
- LOC110732533 (uncharacterized LOC110732533)
- AUR62017319
- LOC110702646 (uncharacterized hydrolase YugF-like)
- AUR62010544
- AUR62036545
- AUR62010546
- AUR62037335
- LOC110705724 (pheophytinase, chloroplastic-like)
- AUR62023112
- AUR62035337
- AUR62030480
- AUR62032163
- LOC110683513 (geranylgeranyl diphosphate reductase, chloroplastic-like)
- LOC110688623 (uncharacterized hydrolase YugF-like)

Phylloquinone biosynthesis (17):
AUR62002535, AUR62010160, AUR62023659, AUR62029373, AUR62030087, AUR62039586, LOC110681714, LOC110686041, LOC110694202, LOC110702190, LOC110709155, LOC110710603, LOC110712610, LOC110717523, LOC110721096, LOC110724810, LOC110737850

Lipoic acid biosynthesis (9):
- AUR62019226
- AUR62021564
- AUR62023962
- AUR62036501
- LOC110693562 (lipoyl synthase 2, mitochondrial-like)
- LOC110699821 (octanoyltransferase-like)
- LOC110700699 (plastidial lipoyltransferase 2-like)
- LOC110706837 (lipoyl synthase, mitochondrial-like)
- LOC110731798 (plastidial lipoyltransferase 2-like)

Thiamine pyrophosphate biosynthesis (12):
- AUR62015664
- AUR62033109
- LOC110683422 (phosphomethylpyrimidine synthase, chloroplastic-like)
- LOC110686152 (thiamine biosynthetic bifunctional enzyme TH1, chloroplastic-like)
- LOC110688300 (phosphomethylpyrimidine synthase, chloroplastic)
- LOC110692476 (hydroxyethylthiazole kinase-like)
- LOC110701401 (bifunctional TH2 protein, mitochondrial-like)
- LOC110721030 (thiamine thiazole synthase, chloroplastic-like)
- LOC110722286 (thiamine biosynthetic bifunctional enzyme TH1, chloroplastic-like)
- LOC110727371 (hydroxyethylthiazole kinase-like)
- LOC110727895 (thiamine pyrophosphokinase 2-like)
- LOC110736724 (bifunctional TH2 protein, mitochondrial-like)

S-adenosyl methionine (SAM) cycle (6):
AUR62024564, AUR62011730, LOC110711619, AUR62000463, AUR62006803, LOC110714762

A biosynthesis (17):
LOC110682506, LOC110700386, LOC110731875, AUR62037675, LOC110706674, AUR62014055, AUR62022186, AUR62007583, LOC110731588, LOC110714256, AUR62019012, LOC110703257, LOC110729854, LOC110708765, AUR62008875, AUR62030956, LOC110698668

Tetrahydrofolate (56):
- AUR62009575
- LOC110717761 (methylenetetrahydrofolate reductase 2-like)
- AUR62035409
- AUR62025833
- AUR62021779
- LOC110720227 (nudix hydrolase 1-like)
- LOC110685975 (nudix hydrolase 1-like)
- LOC110688680 (bifunctional protein FolD 1, mitochondrial-like)
- LOC110737819 (gamma-glutamyl hydrolase 2-like)
- LOC110703420 (GTP cyclohydrolase 1-like)
- AUR62043615
- LOC110714021 (bifunctional protein FolD 4, chloroplastic-like)
- AUR62026675
- AUR62019336
- AUR62019965
- AUR62035410
- LOC110685326 (bifunctional protein FolD 4, chloroplastic-like)
- LOC110687790 (GTP cyclohydrolase 1-like)
- LOC110684058 (bifunctional protein FolD 2-like)
- AUR62001786
- LOC110707373 (folylpolyglutamate synthase-like)
- LOC110729225 (dihydrofolate synthetase-like)
- AUR62009314
- LOC110700488 (5-formyltetrahydrofolate cyclo-ligase, mitochondrial-like)
- AUR62001147
- LOC110685331 (bifunctional protein FolD 4, chloroplastic-like)
- LOC110703421 (GTP cyclohydrolase 1-like)
- AUR62014147
- AUR62004352
- AUR62019209
- LOC110698439 (bifunctional dihydrofolate reductase-thymidylate synthase 1-like)
- LOC110710530 (folylpolyglutamate synthase-like)
- LOC110686097 (folate synthesis bifunctional protein, mitochondrial-like)
- AUR62040584
- LOC110734036 (gamma-glutamyl hydrolase 2-like)
- AUR62036153
- LOC110732551 (bifunctional protein FolD 2)
- AUR62012149
- LOC110730177 (bifunctional protein FolD 2-like)
- LOC110688419 (bifunctional protein FolD 2-like)
- AUR62029667
- LOC110722289 (folylpolyglutamate synthase-like)
- LOC110721688 (folate synthesis bifunctional protein, mitochondrial-like)
- LOC110717771 (probable methylenetetrahydrofolate reductase)
- LOC110731451 (methylenetetrahydrofolate reductase 1-like)
- AUR62007102
- LOC110736129 (formate--tetrahydrofolate ligase)
- LOC110705118 (bifunctional dihydrofolate reductase-thymidylate synthase 1-like)
- LOC110738631 (methylenetetrahydrofolate reductase 2-like)
- AUR62021780
- LOC110683547 (dihydroneopterin aldolase 2-like)
- LOC110722736 (aminodeoxychorismate synthase, chloroplastic-like)
- LOC110725032 (bifunctional protein FolD 4, chloroplastic-like)
- AUR62019481
- LOC110732265 (aminodeoxychorismate synthase, chloroplastic-like)
- LOC110711108 (dihydroneopterin aldolase 2-like)

Biotin biosynthesis (8):
AUR62012431 AUR62016250 AUR62023623 AUR62031554 AUR62034151 AUR62040000 LOC110721095 LOC110730819

Pyridoxalphosphate biosynthesis (7):
- AUR62023244
- LOC110683465 (probable pyridoxal 5'-phosphate synthase subunit PDX1)
- LOC110688258 (probable pyridoxal 5'-phosphate synthase subunit PDX1)
- LOC110695399 (probable pyridoxal 5'-phosphate synthase subunit PDX2)
- LOC110703356 (pyridoxal 5'-phosphate synthase-like subunit PDX1.2)
- LOC110712019 (probable pyridoxal 5'-phosphate synthase subunit PDX2)
- LOC110738003 (pyridoxal 5'-phosphate synthase-like subunit PDX1.2)

Prenylquinone biosynthesis (29):
AUR62034614 AUR62035184 LOC110728513 LOC110696844 LOC110734434 LOC110737893 AUR62025296 AUR62039570 LOC110694447 LOC110709963 LOC110717359 LOC110702827 AUR62041868 LOC110719074 AUR62028178 AUR62032275 AUR62024008 LOC110709142 LOC110687915 LOC110721820 AUR62003087 AUR62041230 AUR62032729 LOC110686104 LOC110721099
AUR62019674 AUR62043008 LOC110692343 LOC110726768

NAD/NADP biosynthesis (28):
AUR62015016, AUR62017976, AUR62017708, AUR62036486, LOC110683095, LOC110731599, LOC110740074, AUR62039577, AUR62019326, LOC110718214, LOC110736246, AUR62001201, LOC110714450, LOC110682084, LOC110730813, AUR62003895, LOC110716324, LOC110700051, LOC110702106, LOC110737965, AUR62022128, LOC110722572, LOC110737856, AUR62032955, LOC110725727,
LOC110732267, LOC110685943, AUR62038367

MapMan bin: Coenzyme metabolism
Identifier: 7
Child terms with annotated genes: Coenzyme metabolism > molybdenum cofactor biosynthesis (15); Coenzyme metabolism > FMN/FAD biosynthesis (28); Coenzyme metabolism > iron-sulfur cluster assembly machinery (78); Coenzyme metabolism > tetrapyrrol biosynthesis (46); Coenzyme metabolism > chlorophyll metabolism (57); Coenzyme metabolism > phylloquinone biosynthesis (17); Coenzyme metabolism > lipoic acid biosynthesis (9); Coenzyme metabolism > thiamine pyrophosphate biosynthesis (12); Coenzyme metabolism > S-adenosyl methionine (SAM) cycle (6); Coenzyme metabolism > coenzyme A biosynthesis (17); Coenzyme metabolism > tetrahydrofolate metabolism (56); Coenzyme metabolism > biotin biosynthesis (8); Coenzyme metabolism > pyridoxalphosphate biosynthesis (7); Coenzyme metabolism > prenylquinone biosynthesis (29); Coenzyme metabolism > NAD/NADP biosynthesis (28)
